choline biosynthesis I

Organism: Triticum urartu
Source: WheataCyc enzyme list, placed on PMN pathways by enzyme name (computationally predicted pathway/genome database)

Identifier: PWY-3385
Pathway class: Choline Biosynthesis
Part of: superpathway of choline biosynthesis
Linked pathways: phosphocholine -> choline biosynthesis III; choline -> glycine betaine biosynthesis III (plants)
Evidence in the reference record: computational
References: PMID 7748903

Summary (from the reference record of this pathway):
General information: Choline is a fundamental metabolite in plants because of its contribution to the synthesis of the membrane phospholipid phosphatidylcholine, which accounts for 40 to 60% of lipids in non-plastid plant membranes [PMID 12215503]. Choline is also a precursor for the formation of glycine betaine (glycine betaine biosynthesis III (plants)) in certain plants such as spinach, where this osmoprotectant is accumulated and confers also tolerance to salinity, drought, and other environmental stresses. In addition choline has been recognized as an essential nutrient for humans [PMID 11481443]. The choline biosynthetic pathway enables plants to decouple choline synthesis from lipid metabolism (Kennedy pathway - diacylglycerol and triacylglycerol biosynthesis) and provides them with the metabolic flexibility to adapt to environmental conditions where large and variable amounts of choline are beneficial for survival [PMID 11461929]. Pathway information: The first step in choline biosynthesis is the direct decarboxylation of serine to ethanolamine [PMID 11461929], which is catalyzed by a serine decarboxylase unique to plants [PMID 14634155]. Ethanolamine is widely recognized as the entrance compound to choline biosynthesis. The synthesis of choline from ethanolamine may take place at three parallel pathways, where three consecutive N-methylation steps are carried out either on free bases, phospho-bases, or phosphatidyl-bases [PMID 11481443]. Although choline biosynthesis accommodates different pathways in plants, most of them share the enzymatic step forming phosphoethanolamine. The N-methylation, catalyzed by the phosphoethanolamine N-methyltransferase (PEAMT), is considered to be the committing step exerting a major control over flux throughout the pathway. It has been demonstrated that the PEAMT of spinach catalyzes all three N-methylations necessary to yield phosphocholine. The confirmed intermediates of this pathway have been determined as monomethyl- and dimethylphosphoethanolamine [PMID 10799484]. However, Weretilnyk and coworkers [PMID 12228655] argued that the N-methylation of those three steps may be exercised by two different enzymes as they found a different behavior of the enzyme(s) in response to different light settings. The pathway displayed (methylation pathway) represents the main biosynthetic route as found in the chenopods family. The N-methylation may also occur species-specific on the free-base level or the phosphatidyl-base level as shown for soybean, castor bean and barley. Consequently, it has been assumed that the reactions embedded in the nucleotide and methylation pathways may be two characteristics of one overall phosphoaminoalcohol pathway for the formation of phosphatidylcholine in plants. The further metabolic fate of phosphocholine is also species-specific. Phosphocholine can either be directly dephosphorylated to release choline as observed in spinach [PMID 12232019] or incorporated into phosphatidylcholine with the subsequent release of choline, as in tobacco [PMID 10806254]. It has also been suggested that the hydrolization of sinapine yielding sinapic acid and cholin (sinapate ester biosynthesis) may contribute to the content of free choline in plants. The biosynthesis of choline appears to be regulated by a feedback response of phosphocholine inhibiting its own synthesis by decreasing N-methyltransferase (PEAMT) activities involved in the pathway [PMID 10799484]. Pre-growth of carrot and soybean suspension cells as well as Lemna paucicostata in choline enriched culture medium caused a significant decrease of methylated derivatives of phosphoethanolamine. In contrast, the activity of PEAMT was considerably increased when plants were exposed to salt stress [PMID 10799484] [PMID 12232019], which is consistent with the high demand for choline as osmoprotectant precursor in such plants.

Reaction steps:
1. H+ + L-serine => ethanolamine + CO2 (EC 4.1.1; RXN-5641)
   no enzyme is linked to this step in the database
2. ethanolamine + ATP => H+ + O-phosphoethanolamine + ADP (EC 2.7.1.82; ETHANOLAMINE-KINASE-RXN)
   enzyme: ethanolamine kinase, encoded by TuG1812G0300001307.01, TuG1812G0300002883.01, TuG1812G0300003200.01
3. S-adenosyl-L-methionine + O-phosphoethanolamine => H+ + S-adenosyl-L-homocysteine + N-methylethanolamine phosphate (EC 2.1.1.103; 2.1.1.103-RXN)
   enzyme: phosphoethanolamine N-methyltransferase, encoded by TuG1812G0300003047.01, TuG1812G0100002716.01
4. S-adenosyl-L-methionine + N-methylethanolamine phosphate => H+ + N-dimethylethanolamine phosphate + S-adenosyl-L-homocysteine (EC 2.1.1.103; RXN-5642)
   no enzyme is linked to this step in the database
5. S-adenosyl-L-methionine + N-dimethylethanolamine phosphate => H+ + phosphocholine + S-adenosyl-L-homocysteine (EC 2.1.1.103; RXN-5643)
   no enzyme is linked to this step in the database
6. phosphocholine + H2O => choline + phosphate (EC 3.1.3.75; RXN-5647; location: periplasm (sensu Gram-negative Bacteria))
   enzyme: phosphocholine phosphatase, encoded by TuG1812G0300002631.01

Genes (6): TuG1812G0300001307.01, TuG1812G0300002883.01, TuG1812G0300003200.01, TuG1812G0300003047.01, TuG1812G0100002716.01, TuG1812G0300002631.01
